Chemical carcinogenesis - DNA adducts - Rousettus aegyptiacus (Egyptian rousette)
KEGG pathway ray05204
Organism: Rousettus aegyptiacus (Egyptian rousette) (Eukaryotes > Animals > Mammals > Chiroptera)
Derived from the reference map by orthology, which does not show that the pathway is active here.
Class: Human Diseases > Cancer: overview

It has been estimated that exposure to environmental chemical carcinogens may contribute significantly to the causation of a sizable fraction, perhaps a majority, of human cancers. Human carcinogens act through a variety of genotoxic and non-genotoxic mechanisms. Genotoxic carcinogens can attack biological macromolecules such as DNA and RNA either directly or indirectly through metabolism, resulting in the formation of adducts with these macromolecules. If DNA adducts escape cellular repair mechanisms and persist, they may lead to miscoding, resulting in permanent mutations. Mutations cause an undefined number of cell changes, translated into aberrant protein expression and in changes in cell cycle control.

Genes
* 107499360: carbonyl reductase [NADPH] 1-like [K00079; EC 1.1.1.184, 1.1.1.189, 1.1.1.197]
* 107503880: arylamine N-acetyltransferase 1-like [K00622; EC 2.3.1.5]
* 107499311: UDP-glucuronosyltransferase 2B31-like [K00699; EC 2.4.1.17]
* 107499312: UDP-glucuronosyltransferase 2A3-like isoform X1 [K00699; EC 2.4.1.17]
* UGT2A2 (107499313): UDP-glucuronosyltransferase 2A2 isoform X1 [K00699; EC 2.4.1.17]
* 107508706: UDP-glucuronosyltransferase 1-3-like [K00699; EC 2.4.1.17]
* 107508708: UDP-glucuronosyltransferase 1-10-like [K00699; EC 2.4.1.17]
* 107508711: LOW QUALITY PROTEIN: UDP-glucuronosyltransferase 1-6-like [K00699; EC 2.4.1.17]
* 107517819: UDP-glucuronosyltransferase 1-1-like [K00699; EC 2.4.1.17]
* 118613684: UDP-glucuronosyltransferase 1A8-like [K00699; EC 2.4.1.17]
* 107500672: LOW QUALITY PROTEIN: glutathione S-transferase theta-2-like [K00799; EC 2.5.1.18]
* 107500673: glutathione S-transferase theta-4 [K00799; EC 2.5.1.18]
* 107500690: glutathione S-transferase theta-1-like [K00799; EC 2.5.1.18]
* 107500691: glutathione S-transferase theta-1 isoform X1 [K00799; EC 2.5.1.18]
* MGST1 (107508627): microsomal glutathione S-transferase 1 [K00799; EC 2.5.1.18]
* 107510407: glutathione S-transferase A2-like [K00799; EC 2.5.1.18]
* MGST3 (107512744): microsomal glutathione S-transferase 3 [K00799; EC 2.5.1.18]
* 107515253: glutathione S-transferase A2-like [K00799; EC 2.5.1.18]
* 107515255: glutathione S-transferase A4 [K00799; EC 2.5.1.18]
* GSTA4 (107515257): glutathione S-transferase A4 isoform X1 [K00799; EC 2.5.1.18]
* MGST2 (107515338): microsomal glutathione S-transferase 2 isoform X1 [K00799; EC 2.5.1.18]
* GSTO2 (107515543): glutathione S-transferase omega-2 [K00799; EC 2.5.1.18]
* GSTO1 (107515544): glutathione S-transferase omega-1 [K00799; EC 2.5.1.18]
* GSTM4 (107516161): glutathione S-transferase Mu 1 [K00799; EC 2.5.1.18]
* 107516162: glutathione S-transferase Mu 1-like [K00799; EC 2.5.1.18]
* GSTM3 (107516169): glutathione S-transferase Mu 3-like [K00799; EC 2.5.1.18]
* EPHX1 (107517097): epoxide hydrolase 1 [K01253; EC 3.3.2.9]
* HPGDS (107510631): hematopoietic prostaglandin D synthase [K04097; EC 5.3.99.2, 2.5.1.18]
* 107510533: cytochrome P450 1A1 [K07408; EC 1.14.14.1]
* 107519646: cytochrome P450 1B1 [K07410; EC 1.14.14.1]
* 107508095: LOW QUALITY PROTEIN: cytochrome P450 3A12-like [K07424; EC 1.14.14.1]
* 107509342: cytochrome P450 3A12-like [K07424; EC 1.14.14.1]
* SULT2A1 (107516041): bile salt sulfotransferase isoform X1 [K11822; EC 2.8.2.14]
* PTGS2 (107521616): prostaglandin G/H synthase 2 [K11987; EC 1.14.99.1]
* GSTK1 (107516990): glutathione S-transferase kappa 1 isoform X1 [K13299; EC 2.5.1.18]
* HSD11B1L (107510916): hydroxysteroid 11-beta-dehydrogenase 1-like protein isoform X1 [K15680; EC 1.1.1.146]
* HSD11B1 (107517624): corticosteroid 11-beta-dehydrogenase isozyme 1 isoform X1 [K15680; EC 1.1.1.146]
* 107499218: glutathione S-transferase P-like [K23790; EC 2.5.1.18]
* GSTP1 (107503575): glutathione S-transferase P-like isoform X1 [K23790; EC 2.5.1.18]
* 107503958: glutathione S-transferase P-like [K23790; EC 2.5.1.18]
